# C-type lectin receptor signaling pathway - Oryzias melastigma (Indian medaka)
KEGG pathway oml04625
Organism: Oryzias melastigma (Indian medaka) (Eukaryotes > Animals > Fishes > other Teleostei)
Genes are placed on KEGG's reference pathway by orthology. The organism may not use every step.
Class: Organismal Systems > Immune system

C-type lectin receptors (CLRs) are a large superfamily of proteins characterized by the presence of one or more C-type lectin-like domains (CTLDs). CLRs function as pattern-recognition receptors (PRRs) for pathogen-derived ligands in dendric cells, macrophages, neutrophils, etc., such as Dectin-1 and Dectin-2 for recognition of fungi-derived B-glucan and high mannose-type carbohydrates. Upon ligand binding, CLRs stimulate intracellular signaling cascades that induce the production of inflammatory cytokines and chemokines, consequently triggering innate and adaptive immunity to pathogens.

[Interactions and regulation (reference wiring, genes placed by orthology)]
Key: -> activation, -| inhibition, => induced expression, =| repressed expression, --- binding, -+- dissociation, ..> indirect effect, -/- lost interaction, ... state change.
hrasa group (hrasa, kras, mrasa, rras2, rras, zgc:55558) -> raf1a
raf1a -> rela (phosphorylation)
rela --- relb
the complex of rela + relb => il12a group (il12a, il12b2, il12bb, il12ba, 112139606 [IL12A]); 112148302 [IL1B]
Calcium cation -> calml4a group (calml4a, calm2a, calm3a, calm1a, 112157736 [CALM])
calml4a group -> ppp3ca group (ppp3ca, ppp3cca, ppp3ccb, ppp3cb, ppp3r1b, 112155957 [PPP3C], 112161782 [PPP3R])
ppp3ca group -> nfatc2a group (nfatc2a, nfatc3a, nfatc4, 112140481 [NFATC1], 112138397 [NFATC1], 112144596 [NFATC2], 112152364 [NFATC3]) (dephosphorylation)
pycard group (pycard, 112140172 [PYCARD], 112136506 [PYCARD], 112136687 [PYCARD], 112136702 [PYCARD]) -> 112140709 [CASP1]/112149501 [CASP1]
relb --- nfkb2
nfatc2a group => il10; egr2a/egr2b/egr3; ptgs2b
fcer1g/112150613 [FCER1G] --- syk/112140450 [SYK]
syk/112140450 [SYK] -> card9
card9 --- bcl10
bcl10 --- malt1/malt2/malt3
cblb -| syk/112140450 [SYK] (ubiquitination)
syk/112140450 [SYK] -> plcg2
syk/112140450 [SYK] --- ptpn11a/ptpn11b
syk/112140450 [SYK] -> map3k14b/map3k14a (phosphorylation, indirect effect)
plcg2 -> D-myo-Inositol 1,4,5-trisphosphate; Diacylglycerol
D-myo-Inositol 1,4,5-trisphosphate -> itpr1b group (itpr1b, itpr2, itpr3, 112144868 [ITPR1])
map3k14b/map3k14a -> chuk/112162018 [IKBKA] (phosphorylation)
chuk/112162018 [IKBKA] -> nfkb2 (phosphorylation)
prkcda -> mapk1/mapk3
prkcda -> card9 (phosphorylation)
mapk1/mapk3 -> Hydrogen peroxide/Hydroxyl radical (indirect effect)
the complex of card9 + bcl10 + malt1/malt2/malt3 -> the complex of ikbkg + chuk/ikbkb/112162018 [IKBKA]; mapk12a group (mapk12a, mapk14a, mapk13, mapk14b, mapk12b, mapk11, zgc:171775); mapk8b group (mapk8b, mapk8a, mapk10, mapk9); mapk1/mapk3
mapk1/mapk3 -> june/jun/112147409 [JUN] (phosphorylation)
mapk8b group -> june/jun/112147409 [JUN] (phosphorylation)
mapk12a group -> june/jun/112147409 [JUN] (phosphorylation)
the complex of ikbkg + chuk/ikbkb/112162018 [IKBKA] -> nfkbiab/112158034 [NFKBIA] (phosphorylation)
nfkbiab/112158034 [NFKBIA] -+- the complex of nfkb1 + rela
the complex of card9 + bcl10 + malt1/malt2/malt3 -> casp8/112147426 [CASP8]; the complex of ikbkg + chuk/ikbkb/112162018 [IKBKA]; mapk12a group; mapk8b group; mapk1/mapk3
casp8/112147426 [CASP8] --- pycard group
the complex of ikbkg + chuk/ikbkb/112162018 [IKBKA] -> nfkbiab/112158034 [NFKBIA] (phosphorylation)
nfkbiab/112158034 [NFKBIA] -+- the complex of nfkb1 + rela
ikbkg --- chuk/ikbkb/112162018 [IKBKA]
rela --- nfkb1
june/jun/112147409 [JUN] => il12a group
the complex of nfkb1 + rela => 112148302 [IL1B]; tnfa/112139461 [TNF]; 112137441 [IL6]; il12a group; il10
arhgef12a -> hrasa group; rhoab group (rhoab, 112140870 [RHOA], 112144861 [RHOA], 112159206 [RHOA], 112159207 [RHOA])
rhoab group -> pak1 (indirect effect)
pak1 -> raf1a (phosphorylation)
raf1a --- ksr1a; plk3
ikbke -> stat1a/112154777 [STAT1] (phosphorylation)
ikbke -| cyld group (cyld, cyld3, cyldl, cyld2) (phosphorylation)
cyld group -| bcl3
src/112144970 [SRC] -> raf1a (phosphorylation)
the complex of nfkb1 + rela => 112137441 [IL6]; il10; il12a group
irf9 --- stat1a/112154777 [STAT1]
stat1a/112154777 [STAT1] --- stat2
the complex of nfkb1 + rela => 112137441 [IL6]; 112148302 [IL1B]; tnfa/112139461 [TNF]
the complex of stat2 + stat1a/112154777 [STAT1] + irf9 => il17d
the complex of card9 + bcl10 + malt1/malt2/malt3 -> the complex of ikbkg + chuk/ikbkb/112162018 [IKBKA]
the complex of card9 + bcl10 + malt1/malt2/malt3 -> pik3cb group (pik3cb, pik3cd, pik3r1, pik3r3b, 112147412 [PIK3CA_B_D], 112150459 [PIK3CA_B_D], 112147562 [PIK3R1_2_3], 112150308 [PIK3R1_2_3], 112138447 [PIK3R1_2_3]) (indirect effect)
pik3cb group -> akt1 group (akt1, akt3a, akt2, akt3b, 112140005 [AKT]) (indirect effect)
akt1 group -> mdm2 (phosphorylation)
the complex of ikbkg + chuk/ikbkb/112162018 [IKBKA] -> nfkbiab/112158034 [NFKBIA] (phosphorylation)
nfkbiab/112158034 [NFKBIA] -+- the complex of nfkb1 + rela
mdm2 --- 112142410 [IRF1]
bcl3 --- nfkb1
the complex of bcl3 + nfkb1 => il10; ccl44
the complex of bcl3 + nfkb1 =| 112137441 [IL6]; il12a group
the complex of mdm2 + 112142410 [IRF1] =| il12a group
the complex of card9 + bcl10 + malt1/malt2/malt3 -> the complex of ikbkg + chuk/ikbkb/112162018 [IKBKA]
nfkb1 --- rela
the complex of nfkb1 + rela => 112137441 [IL6]; il12a group; 112148302 [IL1B]
nfatc2a group => il17d

[Genes]
hrasa (112151792): HRas proto-oncogene, GTPase a [K02833]
kras (112152425): GTPase KRas isoform X1 [K07827]
zgc:55558 (112146394): GTPase HRas [K07827]
mrasa (112155368): ras-related protein M-Ras [K07831]
rras2 (112161026): ras-related protein R-Ras2 [K07830]
rras (112146753): ras-related protein R-Ras [K07830]
raf1a (112159520): raf-1 proto-oncogene, serine/threonine kinase a isoform X1 [K04366; EC 2.7.11.1]
rela (112155860): transcription factor p65 [K04735]
relb (112149918): transcription factor RelB isoform X1 [K09253]
il12a (112149667): interleukin-12 subunit alpha [K05406]
112139606: interleukin-12 subunit alpha [K05406]
il12b2 (112148544): interleukin-12 subunit beta isoform X1 [K05425]
il12bb (112142961): interleukin-12 subunit beta [K05425]
il12ba (112153451): interleukin 12Ba [K05425]
112148302: interleukin-1 beta [K04519]
112140450: tyrosine-protein kinase SYK [K05855; EC 2.7.10.2]
syk (112139199): tyrosine-protein kinase SYK [K05855; EC 2.7.10.2]
ptpn11a (112162955): tyrosine-protein phosphatase non-receptor type 11 [K07293; EC 3.1.3.48]
ptpn11b (112159720): tyrosine-protein phosphatase non-receptor type 11b isoform X1 [K07293; EC 3.1.3.48]
map3k14b (112154182): mitogen-activated protein kinase kinase kinase 14 isoform X1 [K04466; EC 2.7.11.25]
map3k14a (112145949): mitogen-activated protein kinase kinase kinase 14 [K04466; EC 2.7.11.25]
chuk (112154264): inhibitor of nuclear factor kappa-B kinase subunit alpha [K04467; EC 2.7.11.10]
112162018: inhibitor of nuclear factor kappa-B kinase subunit alpha [K04467; EC 2.7.11.10]
nfkb2 (112161983): nuclear factor NF-kappa-B p100 subunit isoform X1 [K04469]
plcg2 (112152461): 1-phosphatidylinositol 4,5-bisphosphate phosphodiesterase gamma-2 [K05859; EC 3.1.4.11]
112144868: inositol 1,4,5-trisphosphate receptor type 1 isoform X1 [K04958]
itpr1b (112145415): inositol 1,4,5-trisphosphate receptor type 1 isoform X1 [K04958]
itpr2 (112152271): inositol 1,4,5-trisphosphate receptor type 2 isoform X1 [K04959]
itpr3 (112158759): inositol 1,4,5-trisphosphate receptor type 3 isoform X1 [K04960]
calml4a (112161269): calmodulin-like protein 4a [K02183]
calm2a (112161496): calmodulin 2a (phosphorylase kinase, delta) [K02183]
calm3a (112149305): calmodulin 3a (phosphorylase kinase, delta) [K02183]
112157736: calmodulin-1 [K02183]
calm1a (112146516): calmodulin-1a [K02183]
ppp3ca (112142009): serine/threonine-protein phosphatase 2B catalytic subunit alpha isoform isoform X1 [K04348; EC 3.1.3.16]
ppp3cca (112148460): protein phosphatase 3, catalytic subunit, gamma isozyme, a isoform X1 [K04348; EC 3.1.3.16]
112155957: serine/threonine-protein phosphatase 2B catalytic subunit alpha isoform isoform X1 [K04348; EC 3.1.3.16]
ppp3ccb (112162915): protein phosphatase 3, catalytic subunit, gamma isozyme, b [K04348; EC 3.1.3.16]
ppp3cb (112153053): serine/threonine-protein phosphatase 2B catalytic subunit beta isoform isoform X1 [K04348; EC 3.1.3.16]
112161782: calcineurin subunit B type 1 [K06268]
ppp3r1b (112143460): calcineurin subunit B type 1b [K06268]
112140481: nuclear factor of activated T-cells, cytoplasmic 1 [K04446]
112138397: nuclear factor of activated T-cells, cytoplasmic 1 [K04446]
112144596: nuclear factor of activated T-cells, cytoplasmic 2 [K17332]
nfatc2a (112158691): nuclear factor of activated T-cells, cytoplasmic 2 isoform X1 [K17332]
nfatc3a (112160932): nuclear factor of activated T-cells, cytoplasmic 3 [K17333]
112152364: nuclear factor of activated T-cells, cytoplasmic 3 [K17333]
nfatc4 (112152110): nuclear factor of activated T-cells, cytoplasmic 4 [K17334]
il10 (112145307): interleukin-10 [K05443]
egr2a (112162100): E3 SUMO-protein ligase EGR2a [K12496]
egr2b (112162326): early growth response protein 2b [K12496]
egr3 (112148853): early growth response protein 3 [K12497]
ptgs2b (112150839): prostaglandin G/H synthase 2 [K11987; EC 1.14.99.1]
prkcda (112145195): protein kinase C, delta a [K06068; EC 2.7.11.13]
mapk1 (112136385): mitogen-activated protein kinase 1 [K04371; EC 2.7.11.24]
mapk3 (112146278): mitogen-activated protein kinase 3 [K04371; EC 2.7.11.24]
112140172: putative high mobility group protein B1-like 1 [K12799]
112136506: putative high mobility group protein B1-like 1 [K12799]
pycard (112136519): apoptosis-associated speck-like protein containing a CARD [K12799]
112136687: uncharacterized protein LOC112136687 isoform X1 [K12799]
112136702: apoptosis-associated speck-like protein containing a CARD [K12799]
112140709: caspase-1 [K01370; EC 3.4.22.36]
112149501: caspase-1 [K01370; EC 3.4.22.36]
card9 (112148878): caspase recruitment domain-containing protein 9 isoform X1 [K12794]
bcl10 (112147125): B-cell lymphoma/leukemia 10 [K07368]
malt1 (112148661): mucosa-associated lymphoid tissue lymphoma translocation protein 1 isoform X1 [K07369; EC 3.4.22.-]
malt2 (112150315): MALT paracaspase 2 isoform X1 [K07369; EC 3.4.22.-]
malt3 (112152849): mucosa-associated lymphoid tissue lymphoma translocation protein 1 [K07369; EC 3.4.22.-]
casp8 (112147424): caspase-8 [K04398; EC 3.4.22.61]
112147426: caspase-8 [K04398; EC 3.4.22.61]
ikbkg (112158682): NF-kappa-B essential modulator isoform X1 [K07210]
ikbkb (112148770): inhibitor of nuclear factor kappa-B kinase subunit beta [K07209; EC 2.7.11.10]
nfkbiab (112149154): nuclear factor of kappa light polypeptide gene enhancer in B-cells inhibitor, alpha b isoform X1 [K04734]
112158034: NF-kappa-B inhibitor alpha [K04734]
nfkb1 (112137892): nuclear factor NF-kappa-B p105 subunit [K02580]
tnfa (112161658): tumor necrosis factor a (TNF superfamily, member 2) [K03156]
112139461: tumor necrosis factor-like [K03156]
112137441: interleukin-6-like [K05405]
zgc:171775 (112158679): STKc_p38 domain-containing protein [K04441; EC 2.7.11.24]
mapk12a (112152089): mitogen-activated protein kinase 12 isoform X1 [K04441; EC 2.7.11.24]
mapk14a (112158855): mitogen-activated protein kinase 14A isoform X2 [K04441; EC 2.7.11.24]
mapk13 (112159424): mitogen-activated protein kinase 13 [K04441; EC 2.7.11.24]
mapk14b (112139315): mitogen-activated protein kinase 14B isoform X1 [K04441; EC 2.7.11.24]
mapk12b (112160268): mitogen-activated protein kinase 12b isoform X2 [K04441; EC 2.7.11.24]
mapk11 (112160269): mitogen-activated protein kinase 11 isoform X1 [K04441; EC 2.7.11.24]
mapk8b (112154188): mitogen-activated protein kinase 8 isoform X1 [K04440; EC 2.7.11.24]
mapk8a (112161471): mitogen-activated protein kinase 8 isoform X1 [K04440; EC 2.7.11.24]
mapk10 (112163450): mitogen-activated protein kinase 10 isoform X2 [K04440; EC 2.7.11.24]
mapk9 (112153234): mitogen-activated protein kinase 9 [K04440; EC 2.7.11.24]
112147409: transcription factor AP-1 [K04448]
june (112144196): junE proto-oncogene, AP-1 transcription factor subunit [K04448]
jun (112150898): transcription factor AP-1 [K04448]
cblb (112140505): E3 ubiquitin-protein ligase CBL-B-B [K22517; EC 2.3.2.27]
fcer1g (112156051): high affinity immunoglobulin epsilon receptor subunit gamma [K07983]
112150613: high affinity immunoglobulin epsilon receptor subunit gamma [K07983]
arhgef12a (112149302): rho guanine nucleotide exchange factor 12 isoform X1 [K07532]
112140870: rho-related GTP-binding protein RhoA-C [K04513]
112144861: transforming protein RhoA isoform X1 [K04513]
112159206: transforming protein RhoA [K04513]
112159207: transforming protein RhoA [K04513]
rhoab (112159660): rho-related GTP-binding protein RhoA-B [K04513]
pak1 (112149130): serine/threonine-protein kinase PAK 1 [K04409; EC 2.7.11.1]
ksr1a (112142576): kinase suppressor of Ras 1 isoform X1 [K14958]
plk3 (112147646): serine/threonine-protein kinase PLK3 [K08862; EC 2.7.11.21]
112144970: proto-oncogene tyrosine-protein kinase Src isoform X1 [K05704; EC 2.7.10.2]
src (112158705): proto-oncogene tyrosine-protein kinase Src isoform X1 [K05704; EC 2.7.10.2]
ikbke (112145751): inhibitor of nuclear factor kappa-B kinase subunit epsilon [K07211; EC 2.7.11.10]
112154777: signal transducer and activator of transcription 1-alpha/beta [K11220]
stat1a (112156680): signal transducer and activator of transcription 1a isoform X1 [K11220]
irf9 (112151369): interferon regulatory factor 9 [K04693]
stat2 (112144620): signal transducer and activator of transcription 2 [K11221]
il17d (112155570): interleukin-17D [K05492]
cyld (112161194): ubiquitin carboxyl-terminal hydrolase CYLD isoform X1 [K08601; EC 3.4.19.12]
cyld3 (112156437): ubiquitin carboxyl-terminal hydrolase CYLD [K08601; EC 3.4.19.12]
cyldl (112150560): ubiquitin carboxyl-terminal hydrolase CYLD [K08601; EC 3.4.19.12]
cyld2 (112144506): ubiquitin carboxyl-terminal hydrolase CYLD [K08601; EC 3.4.19.12]
bcl3 (112143594): B-cell lymphoma 3 protein homolog [K09258]
ccl44 (112150438): chemokine (C-C motif) ligand 44 [K21083]
mapkapk2a (112145422): MAP kinase-activated protein kinase 2 isoform X1 [K04443; EC 2.7.11.1]
112147412: phosphatidylinositol 4,5-bisphosphate 3-kinase catalytic subunit alpha isoform [K00922; EC 2.7.1.153]
112150459: phosphatidylinositol 4,5-bisphosphate 3-kinase catalytic subunit alpha isoform [K00922; EC 2.7.1.153]
pik3cb (112136442): phosphatidylinositol 4,5-bisphosphate 3-kinase catalytic subunit beta isoform [K00922; EC 2.7.1.153]
pik3cd (112159170): phosphatidylinositol 4,5-bisphosphate 3-kinase catalytic subunit delta isoform isoform X3 [K00922; EC 2.7.1.153]
112147562: phosphatidylinositol 3-kinase regulatory subunit gamma [K02649]
pik3r1 (112163049): phosphatidylinositol 3-kinase regulatory subunit alpha [K02649]
pik3r3b (112150193): phosphoinositide-3-kinase, regulatory subunit 3b (gamma) isoform X1 [K02649]
112150308: phosphatidylinositol 3-kinase regulatory subunit gamma isoform X1 [K02649]
112138447: phosphatidylinositol 3-kinase regulatory subunit alpha [K02649]
112140005: RAC-beta serine/threonine-protein kinase [K04456; EC 2.7.11.1]
akt1 (112154973): RAC-alpha serine/threonine-protein kinase [K04456; EC 2.7.11.1]
akt3a (112161991): RAC-gamma serine/threonine-protein kinase isoform X1 [K04456; EC 2.7.11.1]
akt2 (112149157): RAC-beta serine/threonine-protein kinase [K04456; EC 2.7.11.1]
akt3b (112157322): RAC-gamma serine/threonine-protein kinase [K04456; EC 2.7.11.1]
mdm2 (112154812): E3 ubiquitin-protein ligase Mdm2 [K06643; EC 2.3.2.27]
112142410: interferon regulatory factor 1 isoform X1 [K09444]

[Compounds on the reference map, across all species]
Hydrogen peroxide; Calcium cation; D-Mannose; Diacylglycerol; Prostaglandin E2; 1,3-beta-D-Glucan; L-Fucose; D-myo-Inositol 1,4,5-trisphosphate; Hydroxyl radical; Mycobacterial trehalose dimycolate; Rhodocytin; Mannose-capped lipoarabinomannan
